hypotrichosis 2
Mus musculus, Rat Genome Database disease ontology annotations

A hypotrichosis that has material basis in a autosomal dominant mutation of the CDSN gene on chromosome 6p21.33.

Identifier: DOID:0110699
Synonyms: HTSS; HTSS1; hypotrichosis simplex of scalp; hypotrichosis simplex of the scalp 1; hypotrichosis, Spanish type; HYPT2
Parent terms: is a autosomal dominant disease; is a hypotrichosis
Evidence codes: ISO sequence orthology

Genes annotated directly (1):
- Cdsn (corneodesmosin): ISO from OMIM
